Organism: Xanthomonas albilineans GPE PC73. Proteins placed by automatic annotation (unreviewed entries).

Sub-pathway: isopentenyl diphosphate from 1-deoxy-D-xylulose 5-phosphate
Step 1 of 6: 1-deoxy-D-xylulose-5-phosphate reductoisomerase (EC 1.1.1.267). Genes: dxr (XALc_2032, D2U8W1)
  2-C-methyl-D-erythritol 4-phosphate + NADP(+) = 1-deoxy-D-xylulose 5-phosphate + NADPH + H(+) [RHEA:13717]
Step 2 of 6: 2-C-methyl-D-erythritol 4-phosphate cytidylyltransferase (EC 2.7.7.60). Genes: ispD (XALc_1153, D2UD83)
  2-C-methyl-D-erythritol 4-phosphate + CTP + H(+) = 4-CDP-2-C-methyl-D-erythritol + diphosphate [RHEA:13429]
Step 3 of 6: 4-(cytidine 5'-diphospho)-2-C-methyl-D-erythritol kinase (EC 2.7.1.148). Genes: ispE (XALc_0490, D2UBH7)
  4-CDP-2-C-methyl-D-erythritol + ATP = 4-CDP-2-C-methyl-D-erythritol 2-phosphate + ADP + H(+) [RHEA:18437]
Step 4 of 6: 2-C-methyl-D-erythritol 2,4-cyclodiphosphate synthase (EC 4.6.1.12). Genes: ispF (XALc_1154, D2UD84)
  4-CDP-2-C-methyl-D-erythritol 2-phosphate = 2-C-methyl-D-erythritol 2,4-cyclic diphosphate + CMP [RHEA:23864]
Step 5 of 6: (E)-4-hydroxy-3-methylbut-2-enyl-diphosphate synthase (flavodoxin) (EC 1.17.7.3). Genes: ispG (XALc_1214, D2U9Z5)
  (2E)-4-hydroxy-3-methylbut-2-enyl diphosphate + oxidized [flavodoxin] + H2O + 2 H(+) = 2-C-methyl-D-erythritol 2,4-cyclic diphosphate + reduced [flavodoxin] [RHEA:43604]
Step 6 of 6: 4-hydroxy-3-methylbut-2-enyl diphosphate reductase (EC 1.17.7.4). Genes: ispH (XALc_0924, D2UCN2)
  dimethylallyl diphosphate + 2 oxidized [2Fe-2S]-[ferredoxin] + H2O = (2E)-4-hydroxy-3-methylbut-2-enyl diphosphate + 2 reduced [2Fe-2S]-[ferredoxin] + 2 H(+) [RHEA:24825]
  isopentenyl diphosphate + 2 oxidized [2Fe-2S]-[ferredoxin] + H2O = (2E)-4-hydroxy-3-methylbut-2-enyl diphosphate + 2 reduced [2Fe-2S]-[ferredoxin] + 2 H(+) [RHEA:24488]

Pathway: isopentenyl diphosphate biosynthesis via DXP pathway (isoprenoid biosynthesis) in Xanthomonas albilineans GPE PC73.
